Organism: Bradyrhizobium canariense. Proteins placed by automatic annotation (unreviewed entries).

Sub-pathway: L-homocysteine from S-adenosyl-L-homocysteine
Step 1 of 1: adenosylhomocysteinase (EC 3.13.2.1). Genes: ahcY (SAMN05444158_0127, A0A1H1M815)
  S-adenosyl-L-homocysteine + H2O = L-homocysteine + adenosine [RHEA:21708]

Pathway: L-homocysteine biosynthesis (amino-acid biosynthesis) in Bradyrhizobium canariense.
